Ubiquinone and other terpenoid-quinone biosynthesis - Heyndrickxia vini
KEGG pathway bvj00130
Organism: Heyndrickxia vini (Prokaryotes > Bacteria > Bacilli > Heyndrickxia)
Genes are placed on KEGG's reference pathway by orthology. The organism may not use every step.
Class: Metabolism > Metabolism of cofactors and vitamins

Ubiquinone (UQ), also called coenzyme Q, and plastoquinone (PQ) are electron carriers in oxidative phosphorylation and photosynthesis, respectively. The quinoid nucleus of ubiquinone is derived from the shikimate pathway; 4-hydroxybenzoate is directly formed from chorismate in bacteria, while it can be formed from either chorismate or tyrosine in yeast. The following biosynthesis of terpenoid moiety involves reactions of prenylation, decarboxylation, and three hydroxylations alternating with three methylations. The order of these reactions are somewhat different between bacteria and yeast. Phylloquinone (vitamin K1), menaquinone (vitamin K2), and tocopherol (vitamin E) are fat-soluble vitamins. Phylloquinone is a compound present in all photosynthetic plants serving as a cofactor for photosystem I-mediated electron transport. Menaquinone is an obligatory component of the electron-transfer pathway in bacteria.

Menaquinone biosynthesis, chorismate (+ polyprenyl-PP) => menaquinol (module M00116, complete in this genome):
1) Chorismate <=> Isochorismate (R01717, EC 5.4.4.2). Catalysed by menaquinone-specific isochorismate synthase: I5776_06420.
2) Isochorismate => 2-Succinyl-5-enolpyruvyl-6-hydroxy-3-cyclohexene-1-carboxylate. Isochorismate + 2-Oxoglutarate <=> 2-Succinyl-5-enolpyruvyl-6-hydroxy-3-cyclohexene-1-carboxylate + CO2 (R08165, EC 2.2.1.9). Catalysed by 2-succinyl-5-enolpyruvyl-6-hydroxy-3-cyclohexene-1-carboxylate synthase: menD (I5776_06425).
3) 2-Succinyl-5-enolpyruvyl-6-hydroxy-3-cyclohexene-1-carboxylate => (1R,6R)-6-Hydroxy-2-succinylcyclohexa-2,4-diene-1-carboxylate. 2-Succinyl-5-enolpyruvyl-6-hydroxy-3-cyclohexene-1-carboxylate <=> (1R,6R)-6-Hydroxy-2-succinylcyclohexa-2,4-diene-1-carboxylate + Pyruvate (R08166, EC 4.2.99.20). Catalysed by 2-succinyl-6-hydroxy-2,4-cyclohexadiene-1-carboxylate synthase: menH (I5776_06430).
4) (1R,6R)-6-Hydroxy-2-succinylcyclohexa-2,4-diene-1-carboxylate => 2-Succinylbenzoate. 2-Succinylbenzoate + H2O <=> (1R,6R)-6-Hydroxy-2-succinylcyclohexa-2,4-diene-1-carboxylate (R04031, EC 4.2.1.113). Catalysed by o-succinylbenzoate synthase: menC (I5776_06445).
5) 2-Succinylbenzoate => 2-Succinylbenzoyl-CoA. ATP + 2-Succinylbenzoate + CoA <=> AMP + Diphosphate + 2-Succinylbenzoyl-CoA (R04030, EC 6.2.1.26). Catalysed by o-succinylbenzoate---CoA ligase: I5776_06440.
6) 2-Succinylbenzoyl-CoA <=> 1,4-Dihydroxy-2-naphthoyl-CoA. 2-Succinylbenzoyl-CoA <=> 1,4-Dihydroxy-2-naphthoyl-CoA + H2O (R07263, EC 4.1.3.36). Catalysed by naphthoate synthase: menB (I5776_06435).
7) 1,4-Dihydroxy-2-naphthoyl-CoA => 1,4-Dihydroxy-2-naphthoate. 1,4-Dihydroxy-2-naphthoyl-CoA + H2O <=> 1,4-Dihydroxy-2-naphthoate + CoA (R07262, EC 3.1.2.28). Catalysed by 1,4-dihydroxy-2-naphthoyl-CoA hydrolase: I5776_06195.
8) 1,4-Dihydroxy-2-naphthoate + all-trans-Polyprenyl diphosphate => Demethylmenaquinol. all-trans-Polyprenyl diphosphate + 1,4-Dihydroxy-2-naphthoate <=> Demethylmenaquinol + Diphosphate + CO2 (R10757, EC 2.5.1.74). Catalysed by 1,4-dihydroxy-2-naphthoate polyprenyltransferase: I5776_13880.
9) Demethylmenaquinol => Menaquinol. Demethylmenaquinol + S-Adenosyl-L-methionine <=> Menaquinol + S-Adenosyl-L-homocysteine (R09736, EC 2.1.1.163). Catalysed by demethylmenaquinone methyltransferase / 2-methoxy-6-polyprenyl-1,4-benzoquinol methylase: I5776_09105.

Further reactions:
* 2-Methoxy-6-all-trans-polyprenyl-1,4-benzoquinol => 5-Methoxy-2-methyl-3-(all-trans-polyprenyl)benzene-1,4-diol. S-Adenosyl-L-methionine + 2-Methoxy-6-all-trans-polyprenyl-1,4-benzoquinol <=> S-Adenosyl-L-homocysteine + 5-Methoxy-2-methyl-3-(all-trans-polyprenyl)benzene-1,4-diol (R09737, EC 2.1.1.201). Catalysed by demethylmenaquinone methyltransferase / 2-methoxy-6-polyprenyl-1,4-benzoquinol methylase: I5776_09105.
* Phylloquinone => Phylloquinol. Phylloquinone + NADH + H+ <=> Phylloquinol + NAD+ (R03816, EC 1.6.5.2). Catalysed by NAD(P)H dehydrogenase (quinone): wrbA (I5776_14975), I5776_03640.
* Menaquinone => Menaquinol. Menaquinone + H+ + NADH <=> Menaquinol + NAD+ (R02964, EC 1.6.5.2). Catalysed by NAD(P)H dehydrogenase (quinone): wrbA, I5776_03640.
* 2-Polyprenyl-6-methoxy-1,4-benzoquinone + S-Adenosyl-L-methionine <=> 2-Polyprenyl-3-methyl-6-methoxy-1,4-benzoquinone + S-Adenosyl-L-homocysteine (R08774). Catalysed by demethylmenaquinone methyltransferase / 2-methoxy-6-polyprenyl-1,4-benzoquinol methylase: I5776_09105.

Compounds on the reference map, across all species:
L-Tyrosine; 4-Hydroxybenzoate; p-Coumaroyl-CoA; Chorismate; Geranyl diphosphate; Geranylgeranyl diphosphate; Ubiquinol; trans-Cinnamate; Homogentisate; 4-Coumarate; Menaquinone; Isochorismate; 3-(4-Hydroxyphenyl)pyruvate; Phylloquinone; alpha-Tocopherol; gamma-Tocopherol; 2-Succinylbenzoate; 4-Hydroxybenzoyl-CoA; 2-Succinylbenzoyl-CoA; Phylloquinol; 1,4-Dihydroxy-2-naphthoate; (R)-3-(4-Hydroxyphenyl)lactate; 4-(beta-D-Glucosyloxy)benzoate; all-trans-Nonaprenyl diphosphate; Phytyl diphosphate; 2-Polyprenylphenol; (1R,6R)-6-Hydroxy-2-succinylcyclohexa-2,4-diene-1-carboxylate; Menaquinol; all-trans-Polyprenyl diphosphate; 4-Hydroxy-3-polyprenylbenzoate; Vitamin K1 epoxide; Spirodilactone; Geranylhydroquinone; 2-Phytyl-1,4-naphthoquinone; delta-Tocopherol; beta-Tocopherol; alpha-Tocotrienol; beta-Tocotrienol; gamma-Tocotrienol; delta-Tocotrienol; 1,4-Dihydroxy-2-naphthoyl-CoA; 2-Methyl-6-phytylquinol; 2,3-Dimethyl-5-phytylquinol; 2-Succinyl-5-enolpyruvyl-6-hydroxy-3-cyclohexene-1-carboxylate; Plastoquinol-9; Futalosine; Dehypoxanthine futalosine; Cyclic dehypoxanthine futalosine; 1,4-Dihydroxy-6-naphthoate; Shikonin; 2-Polyprenyl-6-hydroxyphenol; 2-Polyprenyl-6-methoxyphenol; 3,4-Dihydroxy-5-polyprenylbenzoate; 3-Methoxy-4-hydroxy-5-polyprenylbenzoate; 2-Methyl-6-solanyl-1,4-benzoquinol; Geranyl-hydroxybenzoate; 3''-Hydroxy-geranylhydroquinone; Deoxyshikonin; Dihydroechinofuran; Dihydroshikonofuran; Demethylmenaquinol; 2-Methoxy-6-all-trans-polyprenyl-1,4-benzoquinol; 5-Methoxy-2-methyl-3-(all-trans-polyprenyl)benzene-1,4-diol; 2,3-Epoxymenaquinone; 6-Geranylgeranyl-2-methylbenzene-1,4-diol; 6-Geranylgeranyl-2,3-dimethylbenzene-1,4-diol; 3-[(1-Carboxyvinyl)oxy]benzoate; 6-Amino-6-deoxyfutalosine; Demethylphylloquinol; 3-Demethylubiquinol; 2-Carboxy-1,4-naphthoquinone

Modules complete in this genome:
* Menaquinone biosynthesis, chorismate (+ polyprenyl-PP) => menaquinol (M00116)

Related pathways:
* Oxidative phosphorylation; Phenylalanine, tyrosine and tryptophan biosynthesis; Terpenoid backbone biosynthesis
